Hydrogen sulfide biosynthesis in Macaca mulatta

Class: Sulfur metabolism. Proteins placed by automatic annotation (unreviewed entries).

Sub-pathway: sulfite from sulfate
Step 2 of 3: adenylyl-sulfate kinase (EC 2.7.1.25). Genes: PAPSS2 (H9F037)
  adenosine 5'-phosphosulfate + ATP = 3'-phosphoadenylyl sulfate + ADP + H(+) [RHEA:24152]
